Organism: Spirodela polyrhiza
Source: MapMan bin assignment (PLAZA 5.0)

Genes assigned to this bin (1):
- Spipo3G0058700

MapMan bin: Multi-process regulation > phosphatidylinositol and inositol phosphate system > degradation > 5-phosphatase activities > type-II inositol-polyphosphate 5-phosphatase
Identifier: 27.5.2.4.2
Parent bin: Multi-process regulation > phosphatidylinositol and inositol phosphate system > degradation > 5-phosphatase activities
